Disease: autosomal dominant intellectual developmental disorder 5
Species: Mus musculus
Database: Rat Genome Database disease ontology annotations
Description: An autosomal dominant intellectual developmental disorder that has material basis in an autosomal dominant mutation of the SYNGAP1 gene on chromosome 6p21.32.
Identifier: DOID:0070035
Synonyms: autosomal dominant mental retardation 5; autosomal dominant non-syndromic intellectual disability 5; INTELLECTUAL DISABILITY, AUTOSOMAL DOMINANT 5; MRD5; SYNGAP1-RELATED CONDITION; SYNGAP1-RELATED DEVELOPMENTAL AND EPILEPTIC ENCEPHALOPATHY
Parent terms: is a autosomal dominant intellectual developmental disorder
Evidence codes: ISO sequence orthology

Genes annotated directly (1):
- Syngap1 (synaptic Ras GTPase activating protein 1 homolog (rat)): ISO from CTD; ISO from OMIM; ISO from ClinVar PMID:16199547
